UMP biosynthesis via salvage pathway in Candidatus Protofrankia datiscae

Class: Pyrimidine metabolism. Proteins placed by automatic annotation (unreviewed entries).

Sub-pathway: UMP from uracil
Step 1 of 1: uracil phosphoribosyltransferase (EC 2.4.2.9). Genes: FsymDg_1008 (F8B2I8)
  UMP + diphosphate = 5-phospho-alpha-D-ribose 1-diphosphate + uracil [RHEA:13017]
